D-alanine biosynthesis in Marinobacter salinexigens

Class: Amino-acid biosynthesis. Proteins placed by automatic annotation (unreviewed entries).

Sub-pathway: D-alanine from L-alanine
Step 1 of 1: alanine racemase (EC 5.1.1.1). Genes: alr (FWJ25_12610, A0A5B0VGI3)
  L-alanine = D-alanine [RHEA:20249]
